Organism: Ilumatobacter fluminis. Proteins placed by automatic annotation (unreviewed entries).

Member: N-acylneuraminate cytidylyltransferase (EC 2.7.7.43). Genes: BDK89_2943 (A0A4R7I1M2)
  an N-acylneuraminate + CTP = a CMP-N-acyl-beta-neuraminate + diphosphate [RHEA:11344]

Pathway: N-acetylneuraminate metabolism (amino-sugar metabolism) in Ilumatobacter fluminis.
